L-cysteine biosynthesis in Kuraishia capsulata CBS 1993

Class: Amino-acid biosynthesis. Proteins placed by automatic annotation (unreviewed entries).

Sub-pathway: L-cysteine from L-homocysteine and L-serine
Step 1 of 2: cystathionine beta-synthase (EC 4.2.1.22). Genes: KUCA_T00003684001 (W6MWP1)
  L-homocysteine + L-serine = L,L-cystathionine + H2O [RHEA:10112]
